Sec pathway in Phaeobacter gallaeciensis DSM 26640

Genome GCF_000511385.1 (Alphaproteobacteria); 8 of 9 orthologous groups present.

- SecA, Preprotein translocase subunit SecA (COG0653): GAL_RS17240 (WP_024098837.1, 899 aa)
- SecB, Preprotein translocase subunit SecB (COG1952): GAL_RS17540 (WP_024098895.1, 164 aa)
- SecE, Preprotein translocase subunit SecE (COG0690): GAL_RS01325 (WP_008560174.1, 65 aa)
- SecG, Protein translocase subunit SecG (COG1314): GAL_RS04900 (WP_024096472.1, 120 aa)
- SecY, Preprotein translocase subunit SecY (COG0201): GAL_RS01575 (WP_024095839.1, 454 aa)
- Srp, Signal recognition particle GTPase Srp/Ffh (COG0541): GAL_RS00960 (WP_024095740.1, 513 aa)
- FtsY, Signal recognition particle GTPase FtsY (COG0552): GAL_RS05050 (WP_024096502.1, 427 aa)
- YidC, Membrane protein insertase Oxa1/YidC/SpoIIIJ (COG0706): GAL_RS01690 (WP_024095858.1, 605 aa), GAL_RS19325 (WP_024099232.1, 1341 aa)
Not found in this genome: Oxa1 (COG1422)
